A KEGG organism pathway
Organism: Shewanella denitrificans (Prokaryotes > Bacteria > other Gammaproteobacteria > Shewanella)
Genes are placed on KEGG's reference pathway by orthology. The organism may not use every step.

## Reaction sequence 1
Step 1: Chorismate <=> 4-Hydroxybenzoate. 4-Hydroxybenzoate + Pyruvate <=> Chorismate (R01302, EC 4.1.3.40). Catalysed by chorismate lyase: Sden_0095.
Step 2: 4-Hydroxybenzoate + all-trans-Polyprenyl diphosphate => 4-Hydroxy-3-polyprenylbenzoate. all-trans-Polyprenyl diphosphate + 4-Hydroxybenzoate <=> 4-Hydroxy-3-polyprenylbenzoate + Diphosphate (R05000, EC 2.5.1.39). Catalysed by 4-hydroxybenzoate polyprenyltransferase: Sden_0483.
Step 3: 4-Hydroxy-3-polyprenylbenzoate => 2-Polyprenylphenol. 2-Polyprenylphenol + CO2 <=> 4-Hydroxy-3-polyprenylbenzoate (R04985, EC 4.1.1.98). Catalysed by 4-hydroxy-3-polyprenylbenzoate decarboxylase: Sden_3059; flavin prenyltransferase: Sden_0655.
Step 4: 2-Polyprenylphenol => 2-Polyprenyl-6-hydroxyphenol. 2-Polyprenylphenol + NADPH + H+ + Oxygen <=> 2-Polyprenyl-6-hydroxyphenol + NADP+ + H2O (R08768, EC 1.14.13.240). Catalysed by 2-polyprenylphenol 6-hydroxylase: Sden_0832.
Step 5: 2-Polyprenyl-6-hydroxyphenol => 2-Polyprenyl-6-methoxyphenol. 2-Polyprenyl-6-hydroxyphenol + S-Adenosyl-L-methionine <=> 2-Polyprenyl-6-methoxyphenol + S-Adenosyl-L-homocysteine (R08769, EC 2.1.1.222). Catalysed by 2-polyprenyl-6-hydroxyphenyl methylase / 3-demethylubiquinone-9 3-methyltransferase: Sden_1949.
Step 6: 2-Polyprenyl-6-methoxyphenol => 2-Methoxy-6-all-trans-polyprenyl-1,4-benzoquinol. 2-Polyprenyl-6-methoxyphenol + Oxygen <=> 2-Methoxy-6-all-trans-polyprenyl-1,4-benzoquinol + H2O (R12658, EC 1.14.13.-). Catalysed by 2-octaprenyl-6-methoxyphenol hydroxylase: Sden_0831.
Step 7: 2-Methoxy-6-all-trans-polyprenyl-1,4-benzoquinol => 5-Methoxy-2-methyl-3-(all-trans-polyprenyl)benzene-1,4-diol. S-Adenosyl-L-methionine + 2-Methoxy-6-all-trans-polyprenyl-1,4-benzoquinol <=> S-Adenosyl-L-homocysteine + 5-Methoxy-2-methyl-3-(all-trans-polyprenyl)benzene-1,4-diol (R09737, EC 2.1.1.201). Catalysed by demethylmenaquinone methyltransferase / 2-methoxy-6-polyprenyl-1,4-benzoquinol methylase: Sden_0461.
Step 8: 5-Methoxy-2-methyl-3-(all-trans-polyprenyl)benzene-1,4-diol => 3-Demethylubiquinol. 5-Methoxy-2-methyl-3-(all-trans-polyprenyl)benzene-1,4-diol + Reduced acceptor + Oxygen <=> 3-Demethylubiquinol + Acceptor + H2O (R12067, EC 1.14.99.60). Catalysed by 3-demethoxyubiquinol 3-hydroxylase: Sden_0817.
Step 9: 3-Demethylubiquinol => Ubiquinol. S-Adenosyl-L-methionine + 3-Demethylubiquinol <=> S-Adenosyl-L-homocysteine + Ubiquinol (R12657, EC 2.1.1.64). Catalysed by 2-polyprenyl-6-hydroxyphenyl methylase / 3-demethylubiquinone-9 3-methyltransferase: Sden_1949.

## Reaction sequence 2
Step 1: Chorismate <=> 4-Hydroxybenzoate. Reaction R01302 (Sden_0095), as in step 1 of reaction sequence 1.
Step 2: 4-Hydroxybenzoate + all-trans-Polyprenyl diphosphate => 4-Hydroxy-3-polyprenylbenzoate. Reaction R05000 (Sden_0483), as in step 2 of reaction sequence 1.
Step 3: 4-Hydroxy-3-polyprenylbenzoate => 2-Polyprenylphenol. Reaction R04985 (Sden_3059, Sden_0655), as in step 3 of reaction sequence 1.
Step 4: 2-Polyprenylphenol => 2-Polyprenyl-6-hydroxyphenol. 2-Polyprenylphenol + Prephenate + Acceptor <=> 2-Polyprenyl-6-hydroxyphenol + Phenylpyruvate + CO2 + Reduced acceptor (R13439, EC 1.97.1.15). Catalysed by 2-(all-trans-polyprenyl)phenol 6-hydroxylase (prephenate) UbiU: Sden_1039; 2-(all-trans-polyprenyl)phenol 6-hydroxylase (prephenate) UbiV: Sden_1038.
Step 5: 2-Polyprenyl-6-hydroxyphenol => 2-Polyprenyl-6-methoxyphenol. Reaction R08769 (Sden_1949), as in step 5 of reaction sequence 1.
Step 6: 2-Polyprenyl-6-methoxyphenol => 2-Methoxy-6-all-trans-polyprenyl-1,4-benzoquinol. 2-Polyprenyl-6-methoxyphenol + Prephenate + Acceptor <=> 2-Methoxy-6-all-trans-polyprenyl-1,4-benzoquinol + Phenylpyruvate + CO2 + Reduced acceptor (R13440, EC 1.97.1.15). Catalysed by 2-(all-trans-polyprenyl)phenol 6-hydroxylase (prephenate) UbiU: Sden_1039; 2-(all-trans-polyprenyl)phenol 6-hydroxylase (prephenate) UbiV: Sden_1038.
Step 7: 2-Methoxy-6-all-trans-polyprenyl-1,4-benzoquinol => 5-Methoxy-2-methyl-3-(all-trans-polyprenyl)benzene-1,4-diol. Reaction R09737 (Sden_0461), as in step 7 of reaction sequence 1.
Step 8: 5-Methoxy-2-methyl-3-(all-trans-polyprenyl)benzene-1,4-diol => 3-Demethylubiquinol. 5-Methoxy-2-methyl-3-(all-trans-polyprenyl)benzene-1,4-diol + Prephenate + Acceptor <=> 3-Demethylubiquinol + Phenylpyruvate + CO2 + Reduced acceptor (R13441, EC 1.97.1.15). Catalysed by 2-(all-trans-polyprenyl)phenol 6-hydroxylase (prephenate) UbiU: Sden_1039; 2-(all-trans-polyprenyl)phenol 6-hydroxylase (prephenate) UbiV: Sden_1038.
Step 9: 3-Demethylubiquinol => Ubiquinol. Reaction R12657 (Sden_1949), as in step 9 of reaction sequence 1.

## Further reactions
* 1,4-Dihydroxy-2-naphthoyl-CoA => 1,4-Dihydroxy-2-naphthoate. 1,4-Dihydroxy-2-naphthoyl-CoA + H2O <=> 1,4-Dihydroxy-2-naphthoate + CoA (R07262, EC 3.1.2.28). Catalysed by 1,4-dihydroxy-2-naphthoyl-CoA hydrolase: Sden_3092.
* 1,4-Dihydroxy-2-naphthoate + all-trans-Polyprenyl diphosphate => Demethylmenaquinol. all-trans-Polyprenyl diphosphate + 1,4-Dihydroxy-2-naphthoate <=> Demethylmenaquinol + Diphosphate + CO2 (R10757, EC 2.5.1.74). Catalysed by 1,4-dihydroxy-2-naphthoate polyprenyltransferase: Sden_1669.
* Demethylmenaquinol => Menaquinol. Demethylmenaquinol + S-Adenosyl-L-methionine <=> Menaquinol + S-Adenosyl-L-homocysteine (R09736, EC 2.1.1.163). Catalysed by demethylmenaquinone methyltransferase / 2-methoxy-6-polyprenyl-1,4-benzoquinol methylase: Sden_0461.
* Phylloquinone => Phylloquinol. Phylloquinone + NADH + H+ <=> Phylloquinol + NAD+ (R03816, EC 1.6.5.2). Catalysed by NAD(P)H dehydrogenase (quinone): Sden_1799.
* Links 2-Polyprenyl-3-methyl-6-methoxy-1,4-benzoquinone and 2-Polyprenyl-3-methyl-5-hydroxy-6-methoxy-1,4-benzoquinone. 2-Polyprenyl-3-methyl-6-methoxy-1,4-benzoquinone + Reduced acceptor + Oxygen <=> 2-Polyprenyl-3-methyl-5-hydroxy-6-methoxy-1,4-benzoquinone + Acceptor + H2O (R08775, EC 1.14.13.-). Catalysed by 3-demethoxyubiquinol 3-hydroxylase: Sden_0817.
* Menaquinone => Menaquinol. Menaquinone + H+ + NADH <=> Menaquinol + NAD+ (R02964, EC 1.6.5.2). Catalysed by NAD(P)H dehydrogenase (quinone): Sden_1799.
* 3-(4-Hydroxyphenyl)pyruvate => Homogentisate. 3-(4-Hydroxyphenyl)pyruvate + Oxygen <=> Homogentisate + CO2 (R02521, EC 1.13.11.27). Catalysed by 4-hydroxyphenylpyruvate dioxygenase: Sden_2163.
* 2-Polyprenyl-6-methoxyphenol + Oxygen <=> 2-Polyprenyl-6-methoxy-1,4-benzoquinone + H2O (R08773, EC 1.14.13.-). Catalysed by 2-octaprenyl-6-methoxyphenol hydroxylase: Sden_0831.
* 2-Polyprenyl-6-methoxy-1,4-benzoquinone + S-Adenosyl-L-methionine <=> 2-Polyprenyl-3-methyl-6-methoxy-1,4-benzoquinone + S-Adenosyl-L-homocysteine (R08774). Catalysed by demethylmenaquinone methyltransferase / 2-methoxy-6-polyprenyl-1,4-benzoquinol methylase: Sden_0461.

## Other genes on the map
* Sden_1040: conserved hypothetical protein [K24843]

The pathway described above: Ubiquinone and other terpenoid-quinone biosynthesis - Shewanella denitrificans
KEGG pathway sdn00130
Class: Metabolism > Metabolism of cofactors and vitamins

## Modules complete in this genome
* Ubiquinone biosynthesis, prokaryotes, chorismate (+ polyprenyl-PP) => ubiquinol (M00117)
* Ubiquinone biosynthesis, O2-independent, prokaryotes, chorismate (+ polyprenyl-PP) => ubiquinol (M00989)
